# Redox homeostasis > thiol-based redox regulation > methionine sulfoxide reductase activities > methionine R-enantiomer sulfoxide reductase (MsrB)

Organism: Prasinoderma coloniale
Source: MapMan bin assignment (PLAZA 5.0)

Genes assigned to this bin (4):
- PRCOL_00004741
- PRCOL_00003785
- PRCOL_00005104
- PRCOL_00003904

Identifier: 10.4.4.2
Parent bin: Redox homeostasis > thiol-based redox regulation > methionine sulfoxide reductase activities
